7-cyano-7-deazaguanine biosynthesis in Parahaliea aestuarii

Class: Purine metabolism. Proteins placed by automatic annotation (unreviewed entries).

Member: 6-carboxytetrahydropterin synthase (EC 4.1.2.50). Genes: FVW59_17275 (A0A5C8ZMG5), queD (FVW59_05810, A0A5C9A1X1)
  7,8-dihydroneopterin 3'-triphosphate + H2O = 6-carboxy-5,6,7,8-tetrahydropterin + triphosphate + acetaldehyde + 2 H(+) [RHEA:27966]
Member: 7-carboxy-7-deazaguanine synthase (EC 4.3.99.3). Genes: queE (FVW59_01755, A0A5C9A1D2)
  6-carboxy-5,6,7,8-tetrahydropterin + H(+) = 7-carboxy-7-carbaguanine + NH4(+) [RHEA:27974]
Member: 7-cyano-7-deazaguanine synthase (EC 6.3.4.20). Genes: queC (FVW59_01760, A0A5C9A3U9)
  7-carboxy-7-carbaguanine + NH4(+) + 2 ATP = 7-cyano-7-carbaguanine + 2 AMP + 2 diphosphate + 2 H(+) [RHEA:27982]
